Organism: Allolucifera butyrica. Proteins placed by automatic annotation (unreviewed entries).

Sub-pathway: acetyl-CoA from acetate
Step 1 of 2: acetate kinase (EC 2.7.2.1). Genes: ackA (LUCI_0876, A0A498QZM7)
  acetate + ATP = acetyl phosphate + ADP [RHEA:11352]

Pathway: acetyl-CoA biosynthesis (metabolic intermediate biosynthesis) in Allolucifera butyrica.
